Heme O biosynthesis in Burkholderia latens

Class: Porphyrin-containing compound metabolism. Proteins placed by automatic annotation (unreviewed entries).

Sub-pathway: heme O from protoheme
Step 1 of 1: heme o synthase (EC 2.5.1.141). Genes: ctaB (F7R21_28840, A0A6H9SL97)
  heme b + (2E,6E)-farnesyl diphosphate + H2O = Fe(II)-heme o + diphosphate [RHEA:28070]
